Pathway: Other glycan degradation - Buttiauxella ferragutiae
KEGG pathway bft00511
Organism: Buttiauxella ferragutiae (Prokaryotes > Bacteria > Enterobacteria > Buttiauxella)
Projected from a reference pathway through KEGG orthologs, so not all of it need apply to this organism.
Class: Metabolism > Glycan biosynthesis and metabolism

## Genes
MNO13_14035: beta-galactosidase [K01190; EC 3.2.1.23]
ebgA (MNO13_11180): beta-galactosidase subunit alpha [K12111; EC 3.2.1.23]
MNO13_11185: beta-galactosidase subunit beta [K12112]
MNO13_02650: beta-N-acetylhexosaminidase [K12373; EC 3.2.1.52]
MNO13_17110: N(4)-(beta-N-acetylglucosaminyl)-L-asparaginase [K01444; EC 3.5.1.26]
